EMBL GEMs Alicyclobacillus ferrooxydans TC 34: Valine, leucine, and isoleucine metabolism
Organism: Alicyclobacillus ferrooxydans TC 34
20 reactions and 22 genes.
The model file names no subsystems; reactions are grouped by the subsystem or pathway that their identifiers have in BiGG, VMH, KEGG or MetaCyc, so a group may be only a fragment of its pathway.

1. 3-hydroxyisobutyryl-CoA hydrolase, EC 3.1.2.4
   H2O + (S)-3-Hydroxyisobutyryl-CoA -> CoA + H+ + 3-Hydroxy-2-methylpropanoate  (cytosol)

2. Acetolactate synthase, EC 2.2.1.6
   H+ + 2 Pyruvate -> (S)-2-Acetolactate + CO2  (cytosol)
   Genes: WP_054970486.1 or (WP_054967368.1 and WP_083485830.1)

3. Ketol-acid reductoisomerase (2,3-dihydroxy-3-methylbutanoate), EC 1.1.1.86
   (R)-2,3-Dihydroxy-3-methylbutanoate + NADP+ <-> (S)-2-Acetolactate + H+ + NADPH  (cytosol)
   Genes: WP_054967369.1

4. Acyl CoA dehydrogenase  isobutyryl CoA, EC 1.3.99.2
   O2 + 2 Isobutyryl-CoA -> 2 H2O + 2 2-Methylprop-2-enoyl-CoA  (cytosol)
   Genes: WP_054969323.1 or WP_054969588.1 or WP_054971563.1

5. Dihydroxy-acid dehydratase (2,3-dihydroxy-3-methylbutanoate), EC 4.2.1.9
   (R)-2,3-Dihydroxy-3-methylbutanoate -> 3-Methyl-2-oxobutanoate + H2O  (cytosol)
   Genes: WP_054967530.1 or WP_054967955.1 or WP_054971159.1 or WP_054971171.1 or WP_054971281.1 or WP_083486556.1

6. 2-isopropylmalate synthase, EC 2.3.3.13
   3-Methyl-2-oxobutanoate + Acetyl-CoA + H2O -> 3-Carboxy-3-hydroxy-4-methylpentanoate + CoA + H+  (cytosol)
   Genes: WP_054967370.1

7. 2-isopropylmalate hydratase, EC 4.2.1.33
   2-Isopropylmaleate + H2O <-> 3-Carboxy-3-hydroxy-4-methylpentanoate  (cytosol)
   Genes: WP_054967372.1 and WP_083485870.1

8. Valine dehydrogenase, EC 1.4.1.23, 1.4.1.9
   H2O + NAD+ + L-Valine <-> 3-Methyl-2-oxobutanoate + H+ + NADH + Ammonium  (cytosol)
   Genes: WP_054969374.1

9. Valine transaminase, EC 2.6.1.6
   2-Oxoglutarate + L-Valine <-> 3-Methyl-2-oxobutanoate + L-Glutamate  (cytosol)
   Genes: WP_054967367.1 or WP_083486562.1

10. Isoleucine transaminase, EC 2.6.1.42
   2-Oxoglutarate + L-Isoleucine <-> (S)-3-Methyl-2-oxopentanoate + L-Glutamate  (cytosol)
   Genes: WP_054967367.1 or WP_083486562.1

11. Leucine transaminase, EC 2.6.1.67
   2-Oxoglutarate + L-Leucine <-> 4-Methyl-2-oxopentanoate + L-Glutamate  (cytosol)
   Genes: WP_054967367.1 or WP_083486562.1

12. Leucine transaminase (irreversible), EC 2.6.1.67
   4-Methyl-2-oxopentanoate + L-Glutamate -> 2-Oxoglutarate + L-Leucine  (cytosol)
   Genes: WP_083486562.1

13. L leucine dehydrogenase, EC 1.4.1.9
   H2O + L-Leucine + NAD+ <-> 4-Methyl-2-oxopentanoate + H+ + NADH + Ammonium  (cytosol)
   Genes: WP_054969374.1

14. 3-isopropylmalate dehydrogenase, EC 1.1.1.85
   3-Carboxy-2-hydroxy-4-methylpentanoate + NAD+ -> 3-Carboxy-4-methyl-2-oxopentanoate + H+ + NADH  (cytosol)
   Genes: WP_054967371.1

15. 2-Oxo-4-methyl-3-carboxypentanoate decarboxylation, EC 1.1.1.85
   3-Carboxy-4-methyl-2-oxopentanoate + H+ -> 4-Methyl-2-oxopentanoate + CO2  (cytosol)
   Genes: none (spontaneous)

16. 3-isopropylmalate dehydratase, EC 4.2.1.33
   3-Carboxy-2-hydroxy-4-methylpentanoate <-> 2-Isopropylmaleate + H2O  (cytosol)
   Genes: WP_054967372.1 and WP_083485870.1

17. L-threonine deaminase, EC 4.3.1.19
   L-Threonine -> 2-Oxobutanoate + Ammonium  (cytosol)
   Genes: WP_054970345.1 or WP_083486009.1

18. 2-aceto-2-hydroxybutanoate synthase, EC 2.2.1.6
   2-Oxobutanoate + H+ + Pyruvate -> (S)-2-Aceto-2-hydroxybutanoate + CO2  (cytosol)
   Genes: WP_054967368.1 and WP_083485830.1

19. Ketol-acid reductoisomerase (2-Acetolactate), EC 1.1.1.86
   (S)-2-Aceto-2-hydroxybutanoate + H+ + NADPH <-> (R)-2,3-Dihydroxy-3-methylpentanoate + NADP+  (cytosol)
   Genes: WP_054967369.1

20. Dihydroxy-acid dehydratase (2,3-dihydroxy-3-methylpentanoate), EC 4.2.1.9
   (R)-2,3-Dihydroxy-3-methylpentanoate -> (S)-3-Methyl-2-oxopentanoate + H2O  (cytosol)
   Genes: WP_054967530.1 or WP_054967955.1 or WP_054971159.1 or WP_054971171.1 or WP_054971281.1 or WP_083486556.1

Genes: WP_054967368.1, WP_083485830.1, WP_054970486.1, WP_054969323.1, WP_054969588.1, WP_054971563.1, WP_054967530.1, WP_054967955.1, WP_054971159.1, WP_054971171.1, WP_054971281.1, WP_083486556.1, WP_054967367.1, WP_083486562.1, WP_054967371.1, WP_054967372.1, WP_083485870.1, WP_054967370.1, WP_054967369.1, WP_054969374.1, WP_054970345.1, WP_083486009.1